A KEGG organism pathway
Organism: Hymenobacter psoromatis (Prokaryotes > Bacteria > Bacteroidota > Hymenobacter)
Genes are placed on KEGG's reference pathway by orthology. The organism may not use every step.

## Reactions
* 5-Oxopentanoate <=> Glutarate. 5-Oxopentanoate + NAD+ + H2O <=> Glutarate + NADH + H+ (R02401, EC 1.2.1.20). Catalysed by succinate-semialdehyde dehydrogenase / glutarate-semialdehyde dehydrogenase: A0257_23125, A0257_05390.
* Glutaryl-CoA => Crotonoyl-CoA. Glutaryl-CoA + Electron-transferring flavoprotein <=> Crotonoyl-CoA + Reduced electron-transferring flavoprotein + CO2 (R02488, EC 1.3.8.6). Catalysed by glutaryl-CoA dehydrogenase: A0257_16620.
* Acetoacetyl-CoA => Acetyl-CoA. 2 Acetyl-CoA <=> CoA + Acetoacetyl-CoA (R00238, EC 2.3.1.9). Catalysed by acetyl-CoA C-acetyltransferase: A0257_06835.
* L-2-Aminoadipate 6-semialdehyde <=> L-2-Aminoadipate (R13037). Catalysed by L-aminoadipate-semialdehyde dehydrogenase: A0257_17330.
* [Dihydrolipoyllysine-residue succinyltransferase] S-glutaryldihydrolipoyllysine => Glutaryl-CoA. Glutaryl-CoA + Enzyme N6-(dihydrolipoyl)lysine <=> CoA + [Dihydrolipoyllysine-residue succinyltransferase] S-glutaryldihydrolipoyllysine (R02571, EC 2.3.1.61). Catalysed by 2-oxoglutarate dehydrogenase E2 component (dihydrolipoamide succinyltransferase): A0257_14450, A0257_01520.
* Enzyme N6-(dihydrolipoyl)lysine => Enzyme N6-(lipoyl)lysine. Enzyme N6-(dihydrolipoyl)lysine + NAD+ <=> Enzyme N6-(lipoyl)lysine + NADH + H+ (R07618, EC 1.8.1.4). Catalysed by dihydrolipoyl dehydrogenase: A0257_14440, A0257_05805.
* 4-Trimethylammoniobutanal => 4-Trimethylammoniobutanoate. 4-Trimethylammoniobutanal + NAD+ + H2O <=> 4-Trimethylammoniobutanoate + NADH + H+ (R03283, EC 1.2.1.3). Catalysed by aldehyde dehydrogenase (NAD+): A0257_13680.

This pathway is Lysine degradation - Hymenobacter psoromatis.
KEGG pathway hyp00310
Class: Metabolism > Amino acid metabolism
